Organism: Cucumis sativus L.
Source: MapMan bin assignment (PLAZA 5.0)

Genes assigned to this bin (1):
- CsaV3_5G006400

MapMan bin: RNA biosynthesis > RNA polymerase II-dependent transcription > transcription elongation > ELONGATOR transcription elongation complex > component ELP6
Identifier: 15.3.5.2.6
Parent bin: RNA biosynthesis > RNA polymerase II-dependent transcription > transcription elongation > ELONGATOR transcription elongation complex
